A KEGG organism pathway
Organism: Candidatus Nitrospira neomarina (Prokaryotes > Bacteria > Nitrospirota > Nitrospira)
The steps and any description are KEGG's general ones. This genome's genes are matched to them by orthology.
Only part of this genome's gene assignments is listed here.

## Genes
- ligD (PQG83_02255): DNA ligase D [K01971; EC 6.5.1.1]

Name of this pathway: Non-homologous end-joining - Candidatus Nitrospira neomarina
KEGG pathway nneo03450
Class: Genetic Information Processing > Replication and repair

Nonhomologous end joining (NHEJ) eliminates DNA double-strand breaks (DSBs) by direct ligation. NHEJ involves binding of the KU heterodimer to double-stranded DNA ends, recruitment of DNA-PKcs (MRX complex in yeast), processing of ends, and recruitment of the DNA ligase IV (LIG4)-XRCC4 complex, which brings about ligation. A recent study shows that bacteria accomplish NHEJ using just two proteins (Ku and DNA ligase), whereas eukaryotes require many factors. NHEJ repairs DSBs at all stages of the cell cycle, bringing about the ligation of two DNA DSBs without the need for sequence homology, and so is error-prone.
